Organism: Cryptosporangium arvum DSM 44712. Proteins placed by automatic annotation (unreviewed entries).

Sub-pathway: isopentenyl diphosphate from 1-deoxy-D-xylulose 5-phosphate
Step 2 of 6: 2-C-methyl-D-erythritol 4-phosphate cytidylyltransferase (EC 2.7.7.60). Genes: ispD (CryarDRAFT_0439, A0A010ZL72)
  2-C-methyl-D-erythritol 4-phosphate + CTP + H(+) = 4-CDP-2-C-methyl-D-erythritol + diphosphate [RHEA:13429]
Step 3 of 6: 4-(cytidine 5'-diphospho)-2-C-methyl-D-erythritol kinase (EC 2.7.1.148). Genes: ispE (CryarDRAFT_0969, A0A010ZRR7)
  4-CDP-2-C-methyl-D-erythritol + ATP = 4-CDP-2-C-methyl-D-erythritol 2-phosphate + ADP + H(+) [RHEA:18437]
Step 4 of 6: 2-C-methyl-D-erythritol 2,4-cyclodiphosphate synthase (EC 4.6.1.12). Genes: ispF (CryarDRAFT_0440, A0A010YGM3)
  4-CDP-2-C-methyl-D-erythritol 2-phosphate = 2-C-methyl-D-erythritol 2,4-cyclic diphosphate + CMP [RHEA:23864]

Pathway: isopentenyl diphosphate biosynthesis via DXP pathway (isoprenoid biosynthesis) in Cryptosporangium arvum DSM 44712.
